One subsystem of EMBL GEMs Roseivirga echinicomitans KMM 6058, a genome-scale metabolic model of Roseivirga echinicomitans KMM 6058: 26 reactions and 24 genes.
The model file names no subsystems; reactions are grouped by the subsystem or pathway that their identifiers have in BiGG, VMH, KEGG or MetaCyc, so a group may be only a fragment of its pathway.

reaction | equation | compartment | EC | gene rule | PMID
4-aminobutyrate transaminase | 4-Aminobutanoate + 2-Oxoglutarate -> L-Glutamate + Succinic semialdehyde | cytosol | 2.6.1.19 | WP_068417757.1 or WP_068419303.1 | -
N-acetylglutamate synthase | Acetyl-CoA + L-Glutamate -> N-Acetyl-L-glutamate + CoA + H+ | cytosol | 2.3.1.1 | - | -
Acetylglutamate kinase | N-Acetyl-L-glutamate + ATP -> N-Acetyl-L-glutamyl 5-phosphate + ADP | cytosol | 2.7.2.8 | WP_068419134.1 | -
N-acetyl-g-glutamyl-phosphate reductase | N-Acetyl-L-glutamate 5-semialdehyde + NADP+ + Phosphate <-> N-Acetyl-L-glutamyl 5-phosphate + H+ + NADPH | cytosol | 1.2.1.38 | WP_068418714.1 | -
Acetylornithine transaminase | N2-Acetyl-L-ornithine + 2-Oxoglutarate <-> N-Acetyl-L-glutamate 5-semialdehyde + L-Glutamate | cytosol | 2.6.1.11 | WP_068417757.1 or WP_068418717.1 | -
N-acetylornithine deacetylase | N-Acetyl-L-glutamate 5-semialdehyde + H2O -> Acetate + L-Glutamate 5-semialdehyde | cytosol | - | WP_068417055.1 or WP_068418722.1 | -
L-glutamate 5-semialdehyde dehydratase (spontaneous) | L-Glutamate 5-semialdehyde -> 1-Pyrroline-5-carboxylate + H+ + H2O | cytosol | - | none (spontaneous) | -
1-pyrroline-5-carboxylate dehydrogenase | 1-Pyrroline-5-carboxylate + 2 H2O + NAD+ -> L-Glutamate + H+ + NADH | cytosol | 1.5.1.12 | WP_068409834.1 or WP_068418837.1 | -
Glutamate 5-kinase | ATP + L-Glutamate -> ADP + L-Glutamate 5-phosphate | cytosol | 2.7.2.11 | WP_068411793.1 | -
Glutamate-5-semialdehyde dehydrogenase | L-Glutamate 5-phosphate + H+ + NADPH -> L-Glutamate 5-semialdehyde + NADP+ + Phosphate | cytosol | 1.2.1.41 | WP_068411795.1 | -
Pyrroline-5-carboxylate reductase | 1-Pyrroline-5-carboxylate + 2 H+ + NADPH -> NADP+ + L-Proline | cytosol | 1.5.1.2 | WP_068411790.1 | -
Proline dehydrogenase | FAD + L-Proline -> 1-Pyrroline-5-carboxylate + FADH2 + H+ | cytosol | 1.5.99.8 | WP_068418837.1 | -
Succinate-semialdehyde dehydrogenase (NAD) | H2O + NAD+ + Succinic semialdehyde -> 2 H+ + NADH + Succinate | cytosol | 1.2.1.24 | WP_068419317.1 | -
Succinate-semialdehyde dehydrogenase (NADP) | H2O + NADP+ + Succinic semialdehyde -> 2 H+ + NADPH + Succinate | cytosol | 1.2.1.79 | WP_068418465.1 or WP_068419317.1 | -
Acetylornithine deacetylase | N2-Acetyl-L-ornithine + H2O -> Acetate + Ornithine | cytosol | 3.5.1.16 | WP_068417055.1 or WP_068418722.1 | -
Ornithine carbamoyltransferase | Carbamoyl phosphate + Ornithine <-> L-Citrulline + H+ + Phosphate | cytosol | 2.1.3.3 | WP_068418720.1 | -
Argininosuccinate synthase | L-Aspartate + ATP + L-Citrulline -> AMP + N(omega)-(L-Arginino)succinate + H+ + Diphosphate | cytosol | 6.3.4.5 | WP_068410138.1 or WP_068419133.1 | -
Argininosuccinate lyase | N(omega)-(L-Arginino)succinate <-> L-Arginine + Fumarate | cytosol | 4.3.2.1 | WP_068410138.1 | -
Arginine decarboxylase | L-Arginine + H+ -> Agmatine + CO2 | cytosol | 4.1.1.19 | WP_068415778.1 or WP_068419311.1 | -
Agmatinase | Agmatine + H2O -> Putrescine + Urea | cytosol | 3.5.3.11 | WP_068417109.1 or WP_068418420.1 | -
Putrescine Transaminase | 2-Oxoglutarate + Putrescine -> 4-Aminobutanal + L-Glutamate | cytosol | 2.6.1.82 | WP_068417757.1 or WP_068419303.1 | -
Spermidine synthase | S-Adenosylmethioninamine + Putrescine -> 5-Methylthioadenosine + H+ + Spermidine | cytosol | 2.5.1.16 | WP_068417107.1 | -
Methylthioadenosine nucleosidase | 5-Methylthioadenosine + H2O -> 5-Methylthio-D-ribose + Adenine | cytosol | 3.2.2.9 | - | -
Ornithine transaminase | 2-Oxoglutarate + Ornithine -> L-Glutamate + L-Glutamate 5-semialdehyde | cytosol | 2.6.1.13 | WP_068417757.1 or WP_068418717.1 | -
Adenosylmethionine decarboxylase | S-Adenosyl-L-methionine + H+ -> S-Adenosylmethioninamine + CO2 | cytosol | 4.1.1.50 | - | -
Carbamoyl-phosphate synthase (glutamine-hydrolysing) | 2 ATP + L-Glutamine + H2O + Bicarbonate -> 2 ADP + Carbamoyl phosphate + L-Glutamate + 2 H+ + Phosphate | cytosol | 6.3.5.5 | WP_068415587.1 or WP_068418617.1 or (WP_068415587.1 and WP_068418617.1) | -

Genes: WP_068417757.1, WP_068419303.1, WP_068419134.1, WP_068417055.1, WP_068418722.1, WP_068418717.1, WP_068417109.1, WP_068418420.1, WP_068418714.1, WP_068415778.1, WP_068419311.1, WP_068410138.1, WP_068419133.1, WP_068415587.1, WP_068418617.1, WP_068411795.1, WP_068411793.1, WP_068418720.1, WP_068409834.1, WP_068418837.1, WP_068411790.1, WP_068417107.1, WP_068419317.1, WP_068418465.1

Subsystem: Arginine and proline metabolism